Organism: Zea mays
Source: CornCyc table of 20230103 (computationally predicted pathway/genome database)

Reactions in order:
1. phytol + CTP => H+ + phytyl monophosphate + CDP (EC 2.7.1.182)
   enzyme: phytol kinase, encoded by Zm00001eb066790
2. phytyl monophosphate + a nucleoside triphosphate => phytyl diphosphate + a nucleoside diphosphate (EC 2.7.4)
   no enzyme is linked to this step in the database

Genes (1): Zm00001eb066790

Pathway name: phytol salvage pathway

Identifier: PWY-5107
Synonyms: phytyl-PP biosynthesis (from phytol); phytyl-diphosphate biosynthesis (from phytol)
Pathway class: Diterpenoid Biosynthesis
Linked pathways: phytyl diphosphate -> vitamin E biosynthesis (tocopherols) -> phylloquinol biosynthesis; phytol -> chlorophyll a degradation I
Evidence in the reference record: experimental
References: PMID 16306049, 16361393

Summary (from the reference record of this pathway):
General Information: During senescence chlorophyll is degraded by chlorophyllase. This results in the release of large amounts of chlorophyllide and phytol. Although the degradation pathway of chlorophyllide (see chlorophyll a degradation I) has been the subject of a number of studies, the fate of phytol is not so clear. It has been shown that chlorophyll degradation is linked to vitamin E biosynthesis (tocopherols) during senescence, prompting the hypothesis that phytol released from chlorophyll might be channeled into tocopherol synthesis via a salvage pathway. This view was further supported by the phenotype of the Arabidopsis phytol kinase mutant vte5-1. Blocking the first step of phytol salvage, the mutant seed tocopherol levels were reduced to 20% of the wild type[PMID 16361393]. Feeding experiments of Arabidopsis seedlings with radioactive phytol have indeed shown that, besides chlorophyll, free phytol is incorporated into tocopherol and a variety of undefined lipid esters [PMID 16306049]. Moreover, although it is unlikely that large amounts of phytol released from chlorophyll degradation be incorporated into phylloquinone, this compound was nevertheless identified as a product of phytol recycling along with the other lipid esters [PMID 16306049]. Enzymatic steps: Although both enzyme activities required for this pathway (phytol kinase and phytyl-P kinase activities) have been detected in plants, only the enzymes catalyzing the phytol kinase reaction has been isolated: a mutant involved in tocopherol biosynthesis in Arabidopsis (vte5-1) has been shown to be affected in phytyl-P formation. The gene affected by the mutation was subsequently shown to encode a protein with phytol kinase activity when heterologously expressed in E. coli[PMID 16361393].
